# Steroid biosynthesis - Nocardia iowensis
KEGG pathway nie00100
Organism: Nocardia iowensis (Prokaryotes > Bacteria > Actinomycetota > Nocardia)
The steps and any description are KEGG's general ones. This genome's genes are matched to them by orthology.
Class: Metabolism > Lipid metabolism

Reactions:
- Obtusifoliol => 4alpha-Methyl-5alpha-ergosta-8,14,24(28)-trien-3beta-ol. Obtusifoliol + 3 [Reduced NADPH---hemoprotein reductase] + 3 Oxygen <=> 4alpha-Methyl-5alpha-ergosta-8,14,24(28)-trien-3beta-ol + Formate + 3 [Oxidized NADPH---hemoprotein reductase] + 4 H2O (R05731, EC 1.14.14.154). Catalysed by sterol 14alpha-demethylase: KV110_20635.
- Lanosterol => 4,4-Dimethyl-5alpha-cholesta-8,14,24-trien-3beta-ol. Lanosterol + 3 [Reduced NADPH---hemoprotein reductase] + 3 Oxygen <=> 4,4-Dimethyl-5alpha-cholesta-8,14,24-trien-3beta-ol + Formate + 3 [Oxidized NADPH---hemoprotein reductase] + 4 H2O (R05640, EC 1.14.14.154). Catalysed by sterol 14alpha-demethylase: KV110_20635.
- Lanosterol => 4,4-Dimethyl-5alpha-cholesta-8,14,24-trien-3beta-ol. Lanosterol + 6 Reduced ferredoxin + 6 H+ + 3 Oxygen <=> 4,4-Dimethyl-5alpha-cholesta-8,14,24-trien-3beta-ol + Formate + 6 Oxidized ferredoxin + 4 H2O (R12323, EC 1.14.15.36). Catalysed by sterol 14alpha-demethylase: KV110_20635.
